Pathway: Xylene degradation - Mycetocola zhujimingii
KEGG pathway myl00622
Organism: Mycetocola zhujimingii (Prokaryotes > Bacteria > Actinomycetota > Mycetocola)
Genes are placed on KEGG's reference pathway by orthology. The organism may not use every step.
Class: Metabolism > Xenobiotics biodegradation and metabolism

Reactions
- 4-Methylcatechol => 2-Hydroxy-5-methyl-cis,cis-muconic semialdehyde. 4-Methylcatechol + Oxygen <=> 2-Hydroxy-5-methyl-cis,cis-muconic semialdehyde (R05295, EC 1.13.11.2). Catalysed by catechol 2,3-dioxygenase: C3E77_12515.
- 2,3-Dihydroxytoluene => 2-Hydroxy-6-keto-2,4-heptadienoate. 2,3-Dihydroxytoluene + Oxygen <=> 2-Hydroxy-6-keto-2,4-heptadienoate (R04089, EC 1.13.11.2). Catalysed by catechol 2,3-dioxygenase: C3E77_12515.
